L-cysteine biosynthesis in Maribacter aquivivus

Class: Amino-acid biosynthesis. Proteins placed by automatic annotation (unreviewed entries).

Sub-pathway: L-cysteine from L-serine
Step 2 of 2: cysteine synthase (EC 2.5.1.47). Genes: SAMN04488007_2232 (A0A1M6Q9A1)
  O-acetyl-L-serine + hydrogen sulfide = L-cysteine + acetate [RHEA:14829]
